D-alanine biosynthesis in Thermoflavifilum thermophilum

Class: Amino-acid biosynthesis. Proteins placed by automatic annotation (unreviewed entries).

Sub-pathway: D-alanine from L-alanine
Step 1 of 1: alanine racemase (EC 5.1.1.1). Genes: SAMN05660895_1483 (A0A1I7NE03)
  L-alanine = D-alanine [RHEA:20249]
